Coenzyme metabolism > biotin biosynthesis > biotin:protein ligase
Salvia bowleyana, MapMan bin assignment (PLAZA 5.0)

Identifier: 7.6.4
Parent bin: Coenzyme metabolism > biotin biosynthesis

Genes assigned to this bin (2):
- SalBow7G0963
- SalBow7G1557
